Streptomycin biosynthesis - Terrilactibacillus sp. S3-3
KEGG pathway tei00521
Organism: Terrilactibacillus sp. S3-3 (Prokaryotes > Bacteria > Bacilli > Terrilactibacillus)
The steps and any description are KEGG's general ones. This genome's genes are matched to them by orthology.
Only part of this genome's gene assignments is listed here.
Class: Metabolism > Biosynthesis of other secondary metabolites

Reactions:
D-Glucose 1-phosphate => dTDP-glucose. dTTP + D-Glucose 1-phosphate <=> Diphosphate + dTDP-glucose (R02328, EC 2.7.7.24). Catalysed by glucose-1-phosphate thymidylyltransferase: rfbA (QS257_18645).
